One subsystem of EMBL GEMs Nocardia tenerifensis NBRC 101015, a genome-scale metabolic model of Nocardia tenerifensis NBRC 101015: 14 reactions and 18 genes.
The model file names no subsystems; reactions are grouped by the subsystem or pathway that their identifiers have in BiGG, VMH, KEGG or MetaCyc, so a group may be only a fragment of its pathway.

- Allantoate + H2O <=> (-)-Ureidoglycolate + Urea in the cytosol. Allantoate amidinohydrolase  reversible (EC 3.5.3.4), encoded by WP_040740516.1.
- ATP + Alpha-D-Ribose 5-phosphate <=> AMP + H+ + 5-Phospho-alpha-D-ribose 1-diphosphate in the cytosol. Phosphoribosylpyrophosphate synthetase (EC 2.7.6.1), encoded by WP_040738841.1.
- ATP + 5-Phospho-alpha-D-ribose 1-diphosphate => Diphosphate + 1-(5-Phosphoribosyl)-ATP in the cytosol. ATP phosphoribosyltransferase (EC 2.4.2.17), encoded by WP_040735695.1.
- H2O + 1-(5-Phosphoribosyl)-ATP => H+ + Diphosphate + 1-(5-Phosphoribosyl)-AMP in the cytosol. Phosphoribosyl-ATP pyrophosphatase (EC 3.6.1.31), encoded by WP_040735712.1.
- H2O + 1-(5-Phosphoribosyl)-AMP => 1-(5-Phosphoribosyl)-5-[(5-phosphoribosylamino)methylideneamino]imidazole-4-carboxamide in the cytosol. Phosphoribosyl-AMP cyclohydrolase (EC 3.5.4.19), encoded by WP_040733640.1.
- 1-(5-Phosphoribosyl)-5-[(5-phosphoribosylamino)methylideneamino]imidazole-4-carboxamide <=> 5-[(5-phospho-1-deoxyribulos-1-ylamino)methylideneamino]-1-(5-phosphoribosyl)imidazole-4-carboxamide in the cytosol. 1-(5-phosphoribosyl)-5-[(5-phosphoribosylamino)methylideneamino)imidazole-4-carboxamide isomerase (EC 5.3.1.16), encoded by WP_040733632.1.
- L-Glutamine + 5-[(5-phospho-1-deoxyribulos-1-ylamino)methylideneamino]-1-(5-phosphoribosyl)imidazole-4-carboxamide => 5-Amino-1-(5-Phospho-D-ribosyl)imidazole-4-carboxamide + D-erythro-1-(Imidazol-4-yl)glycerol 3-phosphate + L-Glutamate + H+ in the cytosol. Imidazole-glycerol-3-phosphate synthase (EC 4.1.3.-), encoded by WP_040733634.1.
- D-erythro-1-(Imidazol-4-yl)glycerol 3-phosphate => H2O + 3-(Imidazol-4-yl)-2-oxopropyl phosphate in the cytosol. Imidazoleglycerol-phosphate dehydratase (EC 4.2.1.19), encoded by WP_040733624.1.
- L-Glutamate + 3-(Imidazol-4-yl)-2-oxopropyl phosphate => 2-Oxoglutarate + L-Histidinol phosphate in the cytosol. Histidinol-phosphate transaminase (EC 2.6.1.9), encoded by WP_040729564.1 or WP_040733623.1 or WP_051187812.1 or WP_083894364.1.
- H2O + L-Histidinol phosphate => L-Histidinol + Phosphate in the cytosol. Histidinol-phosphatase (EC 3.1.3.15), encoded by WP_040736452.1.
- H2O + L-Histidinol + 2 NAD+ => 3 H+ + L-Histidine + 2 NADH in the cytosol. Histidinol dehydrogenase (EC 1.1.1.23), encoded by WP_040733622.1.
- L-Histidine => Ammonium + Urocanate in the cytosol. Histidase r (EC 4.3.1.3), encoded by WP_085998177.1.
- H2O + Urocanate => 4-Imidazolone-5-propanoate in the cytosol. Urocanase (EC 4.2.1.49), encoded by WP_040732568.1.
- H2O + 4-Imidazolone-5-propanoate => H+ + N-Formimidoyl-L-glutamate in the cytosol. Imidazolonepropionase (EC 3.5.2.7), encoded by WP_040734415.1 or WP_051187679.1.

Subsystem: Histidine metabolism